Pathway: Limonene and pinene degradation - Acuticoccus sp. I52.16.1
KEGG pathway acut00903
Organism: Acuticoccus sp. I52.16.1 (Prokaryotes > Bacteria > Alphaproteobacteria > Acuticoccus)
The steps and any description are KEGG's general ones. This genome's genes are matched to them by orthology.
Class: Metabolism > Metabolism of terpenoids and polyketides

Reactions:
(3S,6R)-6-Isopropenyl-3-methyl-2-oxo-oxepanone => (5R)-6-Hydroxy-5-isopropenyl-2-methylhexanoate. (3S,6R)-6-Isopropenyl-3-methyl-2-oxo-oxepanone + H2O <=> (5R)-6-Hydroxy-5-isopropenyl-2-methylhexanoate (R06391, EC 3.1.1.83). Catalysed by epsilon-lactone hydrolase: MRB58_08480.
(4R,7R)-4-Isopropenyl-7-methyl-2-oxo-oxepanone => (3R)-6-Hydroxy-3-isopropenyl-heptanoate. (4R,7R)-4-Isopropenyl-7-methyl-2-oxo-oxepanone + H2O <=> (3R)-6-Hydroxy-3-isopropenyl-heptanoate (R06390, EC 3.1.1.83). Catalysed by epsilon-lactone hydrolase: MRB58_08480.
Perillyl aldehyde => Perillic acid. Perillyl aldehyde + H2O + NAD+ <=> Perillic acid + NADH + H+ (R06366, EC 1.2.1.3). Catalysed by aldehyde dehydrogenase (NAD+): MRB58_12100.
(3S,6S)-6-Isopropenyl-3-methyl-2-oxo-oxepanone => (5S)-6-Hydroxy-5-isopropenyl-2-methylhexanoate. (3S,6S)-6-Isopropenyl-3-methyl-2-oxo-oxepanone + H2O <=> (5S)-6-Hydroxy-5-isopropenyl-2-methylhexanoate (R06393, EC 3.1.1.83). Catalysed by epsilon-lactone hydrolase: MRB58_08480.
(4S,7R)-4-Isopropenyl-7-methyl-2-oxo-oxepanone => (3S)-6-Hydroxy-3-isopropenyl-heptanoate. (4S,7R)-4-Isopropenyl-7-methyl-2-oxo-oxepanone + H2O <=> (3S)-6-Hydroxy-3-isopropenyl-heptanoate (R06392, EC 3.1.1.83). Catalysed by epsilon-lactone hydrolase: MRB58_08480.
